phaeogem Chordaria linearis: chitin degradation II (Vibrio)
Organism: Chordaria linearis
3 reactions and 6 genes.

1. (1->4)-2-acetamido-2-deoxy-beta-D-glucan glycanohydrolase (3.2.1.14-RXN)
   chitin + H2O → 2 a chitodextrin  (cytosol)
   Genes: (C_linearis_contig58_12744_1) or (C_linearis_contig1_259_1) or (C_linearis_contig86_16213_1) or (C_linearis_contig8_15570_1 and C_linearis_contig12_2000_1)

2. chitotriose β-N-acetylglucosaminidase (RXN-12626)
   N,N',N''-triacetylchitotriose + H2O → N,N'-diacetylchitobiose + N-Acetyl-D-glucosamine  (cytosol)
   Genes: C_linearis_contig24_6154_1

3. N,N'-diacetylchitobiose β-N-acetylglucosaminidase (RXN-12625)
   N,N'-diacetylchitobiose + H2O → 2 N-Acetyl-D-glucosamine  (cytosol)
   Genes: C_linearis_contig24_6154_1

Genes: C_linearis_contig58_12744_1, C_linearis_contig1_259_1, C_linearis_contig86_16213_1, C_linearis_contig8_15570_1, C_linearis_contig12_2000_1, C_linearis_contig24_6154_1